γ-glutamyl cycle (plant pathway)

Organism: Zea mays M37W
Source: MaizeGDB_E2P2_M37W E2P2 pathway table (computationally predicted pathway/genome database)

Steps:
1. glutathione => 5-oxo-L-proline + L-cysteinylglycine (RXNQT-4304)
   no enzyme is linked to this step in the database
   follows step 5
2. L-cysteinylglycine + H2O => L-cysteine + glycine (EC 3.4.13.18; RXN-6622)
   no enzyme is linked to this step in the database
3. 5-oxo-L-proline + 2 H2O + ATP => H+ + L-glutamate + phosphate + ADP (EC 3.5.2.9; 5-OXOPROLINASE-ATP-HYDROLYSING-RXN)
   enzyme: 5-oxoprolinase (ATP-hydrolyzing), encoded by Zm00032ab021650
   follows step 1, 7
4. L-glutamate + L-cysteine + ATP => γ-L-glutamyl-L-cysteine + ADP + phosphate + H+ (EC 6.3.2.2; GLUTCYSLIG-RXN)
   enzyme: glutamate--cysteine ligase, encoded by Zm00032ab088930, Zm00032ab243740, Zm00032ab259300, Zm00032ab275800, Zm00032ab317140, Zm00032ab371100
   follows step 2
5. glycine + γ-L-glutamyl-L-cysteine + ATP => glutathione + ADP + phosphate + H+ (EC 6.3.2.3; GLUTATHIONE-SYN-RXN)
   enzyme: glutathione synthase, encoded by Zm00032ab118500, Zm00032ab118540, Zm00032ab118550, Zm00032ab118610, Zm00032ab141860, Zm00032ab412240
6. glutathione => γ-L-glutamyl-L-cysteine (RXNQT-4306)
   no enzyme is linked to this step in the database
7. γ-L-glutamyl-L-cysteine => 5-oxo-L-proline (RXNQT-4305)
   no enzyme is linked to this step in the database

Genes (13): Zm00032ab021650, Zm00032ab088930, Zm00032ab243740, Zm00032ab259300, Zm00032ab275800, Zm00032ab317140, Zm00032ab371100, Zm00032ab118500, Zm00032ab118540, Zm00032ab118550, Zm00032ab118610, Zm00032ab141860, Zm00032ab412240

Identifier: PWYQT-4470
Synonyms: glutathione metabolism; GSH metabolism
Pathway class: γ-Glutamyl Cycles
Linked pathways: glutathione -> glutathione biosynthesis
Evidence in the reference record: experimental
References: PMID 16660609, 7937837, 1112810, 18768907

Summary (from the reference record of this pathway):
General background: Glutathione plays many important roles in plants. It helps maintain redox homeostasis, protects against photosynthetically-generated hydrogen peroxide, aids in the sequestration of xenobiotics and heavy metals, participates in cell cycle regulation, and contributes to the amino acid pools [PMID 18768907]. There is evidence that plants and animals share many similar enzymes involved in glutathione metabolism, however, they appear to employ these enzymes differently [PMID 18768907].

About the pathway: This pathway was identified in plants many years after the discovery of the γ-glutamyl cycle pathway. There are a few important differences that distinguish this pathway. First of all, it appears to occur within the cell and may not require the import of compounds from the extracellular space. Second, the γ-glutamyl cyclotransferase(s) in the plant pathway seem to act directly on glutathione, γ-glutamylcysteine, or other γ-glutamyl conjugates, so it does not require the activity of γ-glutamyl transpeptidases [PMID 18768907]. Glutathione is likely to be the primary target of GGC activity in Arabidopsis because γ-glutamylcysteine is present at much lower levels in cells and its concentration does not seem to strongly affect 5OP synthesis [PMID 18768907].

Many of the later steps of the pathway are conserved between the γ-glutamyl cycle variant and this pathway.

First, 5-oxoprolinase (5OPase) produces 5-oxoproline [PMID 18768907]. Similar experiments from other plants also confirm the presence of these enzymatic activities [PMID 7445678] [PMID 16660609] [PMID 11302195]. The final steps to close the cycle are carried out by glutamate-cysteine ligase and glutathione-synthase. The formation of the amide linkage between cysteine and glutamate is catalyzed by the glutamate-cysteine ligase; the reaction has been regarded as rate-limiting step in the formation of glutathione and was characterized in Arabidopsis thaliana [PMID 1112810] [PMID 7937837]. Glutathione synthetase is a physiological dimer and catalyzes the ATP-dependent conversion of L-γ-glutamylcysteine to glutathione. The enzyme has been found and characterized in Arabidopsis confirming its molecular function by recombinant expressed protein and functional complementation of glutathione synthase deficient heterologous organisms [PMID 8612643] [PMID 8914526] [PMID 15302873].

Interestingly, this pathway, and more specifically, 5OP, may be a significant contributor to glutamate pools in the leaves, flowers, and siliques (but not roots) of Arabidopsis plants [PMID 18768907].
